IMP biosynthesis via de novo pathway in Halorubrum distributum JCM 9100

Class: Purine metabolism. Proteins placed by automatic annotation (unreviewed entries).

Sub-pathway: 5-amino-1-(5-phospho-D-ribosyl)imidazole from N(2)-formyl-N(1)-(5-phospho-D-ribosyl)glycinamide
Step 1 of 2: phosphoribosylformylglycinamidine synthase (EC 6.3.5.3). Genes: purS (C465_03320, M0EUW4), purL (C465_00127, M0F251)
  N(2)-formyl-N(1)-(5-phospho-beta-D-ribosyl)glycinamide + L-glutamine + ATP + H2O = 2-formamido-N(1)-(5-O-phospho-beta-D-ribosyl)acetamidine + L-glutamate + ADP + phosphate + H(+) [RHEA:17129]
Step 1 of 2: phosphoribosylformylglycinamidine synthase (EC 6.3.5.3); glutaminase (EC 3.5.1.2). Genes: purQ (C465_03315, M0EV44)
  N(2)-formyl-N(1)-(5-phospho-beta-D-ribosyl)glycinamide + L-glutamine + ATP + H2O = 2-formamido-N(1)-(5-O-phospho-beta-D-ribosyl)acetamidine + L-glutamate + ADP + phosphate + H(+) [RHEA:17129]
  L-glutamine + H2O = L-glutamate + NH4(+) [RHEA:15889]
Step 2 of 2: phosphoribosylformylglycinamidine cyclo-ligase (EC 6.3.3.1). Genes: purM (C465_04871, M0EV83)
  2-formamido-N(1)-(5-O-phospho-beta-D-ribosyl)acetamidine + ATP = 5-amino-1-(5-phospho-beta-D-ribosyl)imidazole + ADP + phosphate + H(+) [RHEA:23032]

Sub-pathway: 5-amino-1-(5-phospho-D-ribosyl)imidazole-4-carboxylate from 5-amino-1-(5-phospho-D-ribosyl)imidazole (N5-CAIR route)
Step 1 of 2: 5-(carboxyamino)imidazole ribonucleotide synthase (EC 6.3.4.18). Genes: purK (C465_11711, M0EJY1)
  5-amino-1-(5-phospho-beta-D-ribosyl)imidazole + hydrogencarbonate + ATP = 5-carboxyamino-1-(5-phospho-D-ribosyl)imidazole + ADP + phosphate + 2 H(+) [RHEA:19317]
Step 2 of 2: 5-(carboxyamino)imidazole ribonucleotide mutase (EC 5.4.99.18). Genes: purE (C465_11726, M0EHX7)
  5-carboxyamino-1-(5-phospho-D-ribosyl)imidazole + H(+) = 5-amino-1-(5-phospho-D-ribosyl)imidazole-4-carboxylate [RHEA:13193]

Sub-pathway: 5-amino-1-(5-phospho-D-ribosyl)imidazole-4-carboxamide from 5-amino-1-(5-phospho-D-ribosyl)imidazole-4-carboxylate
Step 1 of 2: phosphoribosylaminoimidazolesuccinocarboxamide synthase (EC 6.3.2.6). Genes: purC (C465_06533, M0ESJ5)
  5-amino-1-(5-phospho-D-ribosyl)imidazole-4-carboxylate + L-aspartate + ATP = (2S)-2-[5-amino-1-(5-phospho-beta-D-ribosyl)imidazole-4-carboxamido]succinate + ADP + phosphate + 2 H(+) [RHEA:22628]

Sub-pathway: IMP from 5-formamido-1-(5-phospho-D-ribosyl)imidazole-4-carboxamide
Step 1 of 1: IMP cyclohydrolase (EC 3.5.4.10). Genes: purO (C465_15187, M0EB01)
  IMP + H2O = 5-formamido-1-(5-phospho-D-ribosyl)imidazole-4-carboxamide [RHEA:18445]

Sub-pathway: N(1)-(5-phospho-D-ribosyl)glycinamide from 5-phospho-alpha-D-ribose 1-diphosphate
Step 1 of 2: amidophosphoribosyltransferase (EC 2.4.2.14). Genes: purF (C465_12396, M0EHX6)
  5-phospho-beta-D-ribosylamine + L-glutamate + diphosphate = 5-phospho-alpha-D-ribose 1-diphosphate + L-glutamine + H2O [RHEA:14905]
Step 2 of 2: phosphoribosylamine--glycine ligase (EC 6.3.4.13). Genes: purD (C465_02626, M0EY31)
  5-phospho-beta-D-ribosylamine + glycine + ATP = N(1)-(5-phospho-beta-D-ribosyl)glycinamide + ADP + phosphate + H(+) [RHEA:17453]

Not placed at a step:
Other members. Genes: C465_11166 (M0EJ08), C465_09600 (M0EML1)
